brn
Organism: Drosophila melanogaster
Protein name: Beta-1,4-mannosylglycolipid beta-1,3-N-acetylglucosaminyltransferase brn

Ligands in cell-cell communication lists:
BthD (Selenoprotein BthD): listed by FlyPhoneDB2; other; low rank; prediction
ana (Protein anachronism): listed by FlyPhoneDB2; other; low rank; prediction
upd2: listed by FlyPhoneDB2; other; low rank; prediction